Lipoprotein biosynthesis (diacylglyceryl transfer) in Pseudomonas leptonychotis

Class: Protein modification. Proteins placed by automatic annotation (unreviewed entries).

Member: phosphatidylglycerol--prolipoprotein diacylglyceryl transferase (EC 2.5.1.145). Genes: lgt (D8779_05720, A0A4T2A279)
  L-cysteinyl-[prolipoprotein] + a 1,2-diacyl-sn-glycero-3-phospho-(1'-sn-glycerol) = an S-1,2-diacyl-sn-glyceryl-L-cysteinyl-[prolipoprotein] + sn-glycerol 1-phosphate + H(+) [RHEA:56712]
